A KEGG organism pathway
Organism: Vagococcus penaei (Prokaryotes > Bacteria > Bacilli > Vagococcus)
Genes are placed on KEGG's reference pathway by orthology. The organism may not use every step.

## Genes
BW732_01955: undecaprenyl-phosphate alpha-N-acetylglucosaminyl 1-phosphate transferase [K02851; EC 2.7.8.33, 2.7.8.35]
BW732_04455: serine O-acetyltransferase [K00640; EC 2.3.1.30]

The pathway described above: Exopolysaccharide biosynthesis - Vagococcus penaei
KEGG pathway vpi00543
Class: Metabolism > Glycan biosynthesis and metabolism

Extracellular polysaccharides or exopolysaccharides (EPS) are diverse macromolecules synthesized by microorganisms and secreted into the surrounding environment. Major parts of biofilms for bacterial communities are formed by exopolysaccharides, such as colonic acid, alginate, Psl polysaccharide, poly-N-acetyl-glucosamine and vibrio polysaccharide. Other examples of EPSs include amylovoran and stewartan in plant-pathogenic bacteria, as well as industrially used xanthan.
